Pentose and glucuronate interconversion in Dysgonomonas mossii DSM 22836

Class: Carbohydrate metabolism. Proteins placed by automatic annotation (unreviewed entries).

Member: glucuronate isomerase (EC 5.3.1.12). Genes: uxaC (HMPREF9456_02558, F8X2F8)
  D-glucuronate = D-fructuronate [RHEA:13049]
  aldehydo-D-galacturonate = keto-D-tagaturonate [RHEA:27702]
Member: mannonate dehydratase (EC 4.2.1.8). Genes: uxuA (HMPREF9456_01730, F8WZW8), uxuA (HMPREF9456_02288, F8X1P0)
  D-mannonate = 2-dehydro-3-deoxy-D-gluconate + H2O [RHEA:20097]
